Organism: Lonicera japonica
Source: MapMan bin assignment (PLAZA 5.0)

Genes assigned to this bin (4):
Lj7A530G87, Lj7A530T82, Lj8C38T5, Lj9P568T58

MapMan bin: Protein biosynthesis > ribosome biogenesis > small ribosomal subunit (SSU) > SSU proteome > component RPS13
Identifier: 17.1.3.1.14
Parent bin: Protein biosynthesis > ribosome biogenesis > small ribosomal subunit (SSU) > SSU proteome
